Clusters of the STRING functional association network
Organism: Sorghum bicolor

Mixed, incl. Monocarboxylic acid transmembrane transporter activity, and Haemolysin-III related: A0A194YN15, A0A194YNF4, A0A194YQ28, A0A1B6PD11, A0A1B6PJA1, A0A1B6PJP1, A0A1B6PQZ8, A0A1B6PRH4, A0A1B6Q1E7, A0A1B6Q7T9, A0A1B6Q8D9, A0A1B6QDN3, A0A1B6QE38, A0A1B6QI90, A0A1B6QJS2, A0A1B6QLK6, A0A1W0W1A7, A0A1W0W792, A0A1Z5R508, A0A1Z5RIW6, A0A1Z5S4E5, A0A1Z5S4Q3, A0A1Z5S883, C5WLW7_SORBI, C5WPK9_SORBI, C5WQC6_SORBI, C5WQN5_SORBI, C5WRC1_SORBI, C5WRT1_SORBI, C5WTV0_SORBI, C5WVA9_SORBI, C5WY11_SORBI, C5X414_SORBI, C5X484_SORBI, C5XA95_SORBI, C5XAY5_SORBI, C5XBD1_SORBI, C5XS58_SORBI, C5XZC6_SORBI, C5Y282_SORBI, C5Y3W2_SORBI, C5Y9Y7_SORBI, C5YF72_SORBI, C5YI42_SORBI, C5YIX1_SORBI, C5YL76_SORBI, C5YLY9_SORBI, C5YNH0_SORBI, C5YP76_SORBI, C5YVY8_SORBI, C5YY59_SORBI, C5Z049_SORBI, C5Z145_SORBI, C5Z213_SORBI, C5Z266_SORBI, C5Z5J0_SORBI, C5Z6P1_SORBI, C5Z754_SORBI
Mixed, incl. Monocarboxylic acid transmembrane transporter activity, and Gdt1 family: A0A194YNF4, A0A194YQ28, A0A1B6Q1E7, A0A1B6Q7T9, A0A1B6Q8D9, A0A1B6QDN3, A0A1B6QE38, A0A1B6QI90, A0A1B6QJS2, A0A1B6QLK6, A0A1W0W792, A0A1Z5R508, A0A1Z5RIW6, C5WLW7_SORBI, C5WPK9_SORBI, C5WQN5_SORBI, C5WRC1_SORBI, C5WVA9_SORBI, C5X414_SORBI, C5X484_SORBI, C5XA95_SORBI, C5XS58_SORBI, C5XZC6_SORBI, C5Y282_SORBI, C5Y3W2_SORBI, C5Y9Y7_SORBI, C5YF72_SORBI, C5YI42_SORBI, C5YL76_SORBI, C5YNH0_SORBI, C5YP76_SORBI, C5YVY8_SORBI, C5Z145_SORBI, C5Z213_SORBI, C5Z266_SORBI, C5Z5J0_SORBI
Mixed, incl. S-adenosyl-L-methionine transport, and FAD transport: A0A194YNF4, A0A1B6Q7T9, A0A1B6QE38, A0A1B6QI90, A0A1B6QJS2, A0A1B6QLK6, A0A1W0W792, A0A1Z5RIW6, C5WLW7_SORBI, C5WPK9_SORBI, C5WQN5_SORBI, C5WRC1_SORBI, C5X414_SORBI, C5X484_SORBI, C5XA95_SORBI, C5XS58_SORBI, C5XZC6_SORBI, C5Y3W2_SORBI, C5Y9Y7_SORBI, C5YF72_SORBI, C5YNH0_SORBI, C5YP76_SORBI, C5Z213_SORBI, C5Z266_SORBI, C5Z5J0_SORBI
Mixed, incl. S-adenosyl-L-methionine transport, and FAD transport: A0A194YNF4, A0A1B6Q7T9, A0A1B6QI90, A0A1B6QLK6, C5WLW7_SORBI, C5WPK9_SORBI, C5WQN5_SORBI, C5X414_SORBI, C5X484_SORBI, C5XA95_SORBI, C5XS58_SORBI, C5XZC6_SORBI, C5Y9Y7_SORBI, C5YF72_SORBI, C5YNH0_SORBI, C5YP76_SORBI, C5Z213_SORBI, C5Z266_SORBI
Mixed, incl. CidB/LrgB family, and Protein of unknown function DUF819: A0A194YNF4, A0A1B6Q7T9, A0A1B6QLK6, C5WQN5_SORBI, C5X414_SORBI, C5XA95_SORBI, C5XS58_SORBI, C5YF72_SORBI, C5YNH0_SORBI, C5YP76_SORBI, C5Z213_SORBI, C5Z266_SORBI
Protein of unknown function DUF819, and Uncharacterised protein family UPF0114: A0A1B6Q7T9, C5X414_SORBI, C5YNH0_SORBI, C5Z213_SORBI, C5Z266_SORBI
Mixed, incl. CidB/LrgB family, and Oxaloacetate transport: A0A1B6QLK6, C5WQN5_SORBI, C5XA95_SORBI, C5XS58_SORBI, C5YF72_SORBI, C5YP76_SORBI
Mixed, incl. Mitochondrial L-ornithine transmembrane transport, and MOSC domain: A0A1B6QE38, A0A1B6QJS2, A0A1Z5RIW6, C5WRC1_SORBI, C5Y3W2_SORBI, C5Z5J0_SORBI
Sodium Bile acid symporter family, and Gdt1 family: A0A194YQ28, A0A1B6Q1E7, A0A1B6Q8D9, A0A1B6QDN3, A0A1Z5R508, C5WVA9_SORBI, C5Y282_SORBI, C5YI42_SORBI, C5YL76_SORBI, C5YVY8_SORBI, C5Z145_SORBI
Sodium Bile acid symporter family, and Gdt1 family: A0A194YQ28, A0A1Z5R508, C5WVA9_SORBI, C5Y282_SORBI, C5YI42_SORBI, C5YVY8_SORBI
Mixed, incl. Haemolysin-III related, and Pyruvate transport: A0A194YN15, A0A1B6PD11, A0A1B6PJA1, A0A1B6PJP1, A0A1B6PQZ8, A0A1B6PRH4, A0A1W0W1A7, A0A1Z5S4E5, A0A1Z5S4Q3, A0A1Z5S883, C5WQC6_SORBI, C5WRT1_SORBI, C5WTV0_SORBI, C5WY11_SORBI, C5XAY5_SORBI, C5XBD1_SORBI, C5YIX1_SORBI, C5YLY9_SORBI, C5YY59_SORBI, C5Z049_SORBI, C5Z6P1_SORBI, C5Z754_SORBI
Mixed, incl. Pyruvate transport, and Haemolysin-III related: A0A1B6PD11, A0A1B6PJA1, A0A1B6PQZ8, A0A1B6PRH4, A0A1Z5S4E5, A0A1Z5S4Q3, A0A1Z5S883, C5WRT1_SORBI, C5WTV0_SORBI, C5XAY5_SORBI, C5XBD1_SORBI, C5YIX1_SORBI, C5YLY9_SORBI, C5YY59_SORBI, C5Z049_SORBI, C5Z6P1_SORBI, C5Z754_SORBI
Pyruvate transport: A0A1Z5S4E5, A0A1Z5S4Q3, C5XAY5_SORBI, C5XBD1_SORBI, C5YIX1_SORBI, C5Z6P1_SORBI
Haemolysin-III related, and Host cell: A0A1B6PD11, A0A1B6PQZ8, A0A1Z5S883, C5WRT1_SORBI, C5WTV0_SORBI, C5YLY9_SORBI, C5YY59_SORBI, C5Z049_SORBI
Mixed, incl. Haemolysin-III related, and Methyl jasmonate esterase activity: A0A194YN15, A0A1B6PJP1, A0A1W0W1A7, C5WQC6_SORBI, C5WY11_SORBI
Mixed, incl. Sensory Perception, and Sphingoid catabolic process: A0A194YLZ8, A0A194YNJ0, A0A194YNL8, A0A194YQM6, A0A194YS37, A0A1B6P662, A0A1B6PE44, A0A1B6Q0Q0, A0A1B6Q2C2, A0A1B6Q6V2, A0A1W0W0V5, A0A1Z5R1L1, A0A1Z5R2S9, A0A1Z5R3P4, A0A1Z5RAE0, A0A1Z5RAF7, A0A1Z5RCY4, A0A1Z5RCZ7, A0A1Z5RFA9, A0A1Z5RQY9, A0A1Z5S6G0, A0A1Z5S7B9, A0A1Z5SBH6, C5WR48_SORBI, C5WRE9_SORBI, C5WVY1_SORBI, C5X9N3_SORBI, C5XCR1_SORBI, C5XF62_SORBI, C5XGZ7_SORBI, C5XL53_SORBI, C5XM26_SORBI, C5XTX7_SORBI, C5XVQ9_SORBI, C5XVR1_SORBI, C5XY10_SORBI, C5XYS2_SORBI, C5Y099_SORBI, C5YBF1_SORBI, C5YFG0_SORBI, C5YFV5_SORBI, C5YHJ2_SORBI, C5YKR6_SORBI, C5YKS3_SORBI, C5YLE1_SORBI, C5YLG6_SORBI, C5YWA6_SORBI, C5YX45_SORBI, C5YZF0_SORBI, C5Z720_SORBI
Mixed, incl. Sensory Perception, and Asparaginase activity: A0A194YLZ8, A0A194YNJ0, A0A194YNL8, A0A194YS37, A0A1B6P662, A0A1B6Q0Q0, A0A1B6Q2C2, A0A1B6Q6V2, A0A1Z5R1L1, A0A1Z5R2S9, A0A1Z5RAF7, A0A1Z5RCY4, A0A1Z5RFA9, A0A1Z5RQY9, A0A1Z5S6G0, A0A1Z5SBH6, C5WR48_SORBI, C5WRE9_SORBI, C5WVY1_SORBI, C5X9N3_SORBI, C5XF62_SORBI, C5XL53_SORBI, C5XY10_SORBI, C5XYS2_SORBI, C5Y099_SORBI, C5YBF1_SORBI, C5YFV5_SORBI, C5YHJ2_SORBI, C5YLE1_SORBI, C5YLG6_SORBI, C5YWA6_SORBI, C5YZF0_SORBI, C5Z720_SORBI
Sensory Perception, and Xenobiotic export from cell: A0A194YLZ8, A0A194YNJ0, A0A194YNL8, A0A194YS37, A0A1B6P662, A0A1B6Q0Q0, A0A1B6Q2C2, A0A1B6Q6V2, A0A1Z5R1L1, A0A1Z5R2S9, A0A1Z5RAF7, A0A1Z5RCY4, A0A1Z5RFA9, A0A1Z5RQY9, C5WR48_SORBI, C5WRE9_SORBI, C5WVY1_SORBI, C5X9N3_SORBI, C5XF62_SORBI, C5XY10_SORBI, C5XYS2_SORBI, C5Y099_SORBI, C5YHJ2_SORBI, C5YLE1_SORBI, C5YWA6_SORBI, C5YZF0_SORBI, C5Z720_SORBI
Mixed, incl. Xenobiotic export from cell, and MalT-like TPR region: A0A194YNJ0, A0A194YNL8, A0A194YS37, A0A1B6P662, A0A1Z5R2S9, A0A1Z5RAF7, A0A1Z5RFA9, A0A1Z5RQY9, C5WRE9_SORBI, C5XY10_SORBI, C5Y099_SORBI, C5YHJ2_SORBI, C5YLE1_SORBI, C5Z720_SORBI
peptidyl-L-cysteine S-palmitoylation, and Sensory Perception: A0A1Z5R2S9, C5WRE9_SORBI, C5YHJ2_SORBI, C5YLE1_SORBI, C5Z720_SORBI
Mixed, incl. MalT-like TPR region, and Peptidase S8, subtilisin, Asp-active site: A0A194YNJ0, A0A194YS37, A0A1B6P662, A0A1Z5RAF7, C5Y099_SORBI
Sensory Perception: A0A194YLZ8, A0A1B6Q0Q0, A0A1B6Q6V2, A0A1Z5R1L1, A0A1Z5RCY4, C5WR48_SORBI, C5WVY1_SORBI, C5X9N3_SORBI, C5XF62_SORBI, C5YWA6_SORBI, C5YZF0_SORBI
Sensory Perception: A0A1B6Q0Q0, A0A1B6Q6V2, A0A1Z5R1L1, C5WR48_SORBI, C5WVY1_SORBI, C5X9N3_SORBI
Heat shock protein Hsp90, conserved site, and Activator of Hsp90 ATPase, Aha1: A0A1B6QMY3, C5X3T6_SORBI, C5XUJ1_SORBI, C5YBL4_SORBI, C5Z6V0_SORBI
Mixed, incl. Asparaginase activity, and Protein of unknown function DUF1997: A0A1Z5S6G0, A0A1Z5SBH6, C5XL53_SORBI, C5YBF1_SORBI, C5YFV5_SORBI, C5YLG6_SORBI
Mixed, incl. Sphingoid catabolic process, and Phenylacetic acid degradation-related domain: A0A194YQM6, A0A1B6PE44, A0A1W0W0V5, A0A1Z5R3P4, A0A1Z5RAE0, A0A1Z5RCZ7, A0A1Z5S7B9, C5XCR1_SORBI, C5XGZ7_SORBI, C5XM26_SORBI, C5XTX7_SORBI, C5XVQ9_SORBI, C5XVR1_SORBI, C5YFG0_SORBI, C5YKR6_SORBI, C5YKS3_SORBI, C5YX45_SORBI
Mixed, incl. Sphingoid catabolic process, and Phenylacetic acid degradation-related domain: A0A194YQM6, A0A1Z5R3P4, A0A1Z5RCZ7, A0A1Z5S7B9, C5XCR1_SORBI, C5XGZ7_SORBI, C5XM26_SORBI, C5XTX7_SORBI, C5XVQ9_SORBI, C5XVR1_SORBI, C5YFG0_SORBI, C5YX45_SORBI
Mixed, incl. Actinin-type actin-binding domain, conserved site, and Serine/threonine phosphatases, family 2C, catalytic domain: C5XCR1_SORBI, C5XGZ7_SORBI, C5XM26_SORBI, C5XTX7_SORBI, C5YFG0_SORBI
Gamma-tubulin complex, and Pentatricopeptide repeat-containing protein At4g14850-like, plant: A0A194YJ33, A0A194YM21, A0A1B6PAH1, A0A1B6PAZ9, A0A1B6PM19, A0A1B6PPA2, A0A1B6Q1D3, A0A1B6Q7D5, A0A1B6Q7Q9, A0A1B6QCT4, A0A1B6QFH2, A0A1B6QG81, A0A1B6QJX2, A0A1B6QLP1, A0A1W0VZJ2, A0A1W0W0H6, A0A1W0W452, A0A1W0W538, A0A1Z5R361, A0A1Z5R8B0, A0A1Z5RCX4, A0A1Z5RDI1, A0A1Z5RDR1, A0A1Z5RF20, A0A1Z5RGK8, A0A1Z5RL30, A0A1Z5RQ19, A0A1Z5S3X4, A0A1Z5S4A0, C5WRU1_SORBI, C5WUY5_SORBI, C5WYB3_SORBI, C5WZ93_SORBI, C5X3A5_SORBI, C5X4Q2_SORBI, C5X4X6_SORBI, C5X5I7_SORBI, C5XI57_SORBI, C5XKD9_SORBI, C5XTQ7_SORBI, C5XUS3_SORBI, C5XWQ6_SORBI, C5YAZ0_SORBI, C5YD36_SORBI, C5YUN1_SORBI, C5YXT5_SORBI, C5YZH4_SORBI, C5Z0H7_SORBI, C5Z0K9_SORBI, C5Z3U2_SORBI, C5Z5R9_SORBI, C5Z719_SORBI
Mixed, incl. Gamma-tubulin complex, and Mitochondrial mRNA modification: A0A194YM21, A0A1B6PAH1, A0A1B6PAZ9, A0A1B6PM19, A0A1B6Q1D3, A0A1B6Q7D5, A0A1B6QCT4, A0A1B6QFH2, A0A1B6QG81, A0A1B6QJX2, A0A1W0W0H6, A0A1W0W452, A0A1W0W538, A0A1Z5R361, A0A1Z5R8B0, A0A1Z5RDR1, A0A1Z5RF20, A0A1Z5RQ19, C5WRU1_SORBI, C5WUY5_SORBI, C5WZ93_SORBI, C5X4Q2_SORBI, C5X4X6_SORBI, C5X5I7_SORBI, C5XKD9_SORBI, C5YD36_SORBI, C5YUN1_SORBI, C5YXT5_SORBI, C5YZH4_SORBI, C5Z0H7_SORBI, C5Z0K9_SORBI, C5Z5R9_SORBI, C5Z719_SORBI
Mixed, incl. Gamma-tubulin complex, and Mitochondrial mRNA modification: A0A194YM21, A0A1B6PAH1, A0A1B6PAZ9, A0A1B6Q1D3, A0A1B6QCT4, A0A1B6QFH2, A0A1B6QG81, A0A1B6QJX2, A0A1W0W0H6, A0A1W0W452, A0A1W0W538, A0A1Z5RDR1, A0A1Z5RF20, A0A1Z5RQ19, C5WUY5_SORBI, C5WZ93_SORBI, C5X4Q2_SORBI, C5X4X6_SORBI, C5X5I7_SORBI, C5XKD9_SORBI, C5YD36_SORBI, C5YUN1_SORBI, C5YXT5_SORBI, C5YZH4_SORBI, C5Z0H7_SORBI, C5Z0K9_SORBI, C5Z5R9_SORBI
Mixed, incl. Gamma-tubulin complex, and Positive regulation of cytokinesis: A0A194YM21, A0A1B6Q1D3, A0A1B6QCT4, A0A1B6QFH2, A0A1B6QG81, A0A1B6QJX2, A0A1W0W0H6, A0A1W0W452, A0A1W0W538, A0A1Z5RDR1, A0A1Z5RF20, C5WUY5_SORBI, C5X4Q2_SORBI, C5X5I7_SORBI, C5XKD9_SORBI, C5YUN1_SORBI, C5YXT5_SORBI, C5YZH4_SORBI, C5Z0H7_SORBI, C5Z0K9_SORBI, C5Z5R9_SORBI
Gamma-tubulin complex, and Positive regulation of cytokinesis: A0A194YM21, A0A1B6QCT4, A0A1B6QFH2, A0A1B6QG81, A0A1B6QJX2, A0A1W0W0H6, A0A1W0W452, A0A1Z5RDR1, A0A1Z5RF20, C5WUY5_SORBI, C5X5I7_SORBI, C5YZH4_SORBI, C5Z0H7_SORBI, C5Z0K9_SORBI, C5Z5R9_SORBI
Gamma-tubulin complex: A0A1B6QCT4, A0A1B6QFH2, A0A1B6QG81, A0A1W0W0H6, A0A1W0W452, A0A1Z5RDR1, A0A1Z5RF20, C5WUY5_SORBI, C5Z0H7_SORBI, C5Z0K9_SORBI
Gamma-tubulin complex component protein: A0A1B6QFH2, A0A1Z5RDR1, A0A1Z5RF20, C5Z0H7_SORBI, C5Z0K9_SORBI
Mitochondrial RNA processing, and PPR repeat: A0A194YM21, A0A1B6QJX2, C5X5I7_SORBI, C5YZH4_SORBI, C5Z5R9_SORBI
Mixed, incl. Mitochondrial mRNA modification, and E+ motif: A0A1B6Q1D3, A0A1W0W538, C5XKD9_SORBI, C5YUN1_SORBI, C5YXT5_SORBI
Mixed, incl. Regulation of mitochondrial RNA catabolic process, and Chloroplast mRNA modification: A0A1B6PAZ9, A0A1Z5RQ19, C5WZ93_SORBI, C5X4X6_SORBI, C5YD36_SORBI
Root meristem growth, and PPR repeat: A0A194YJ33, A0A1B6QLP1, A0A1W0VZJ2, A0A1Z5RCX4, A0A1Z5RDI1, A0A1Z5S4A0, C5WYB3_SORBI, C5X3A5_SORBI, C5XI57_SORBI, C5XTQ7_SORBI, C5XUS3_SORBI, C5XWQ6_SORBI, C5YAZ0_SORBI, C5Z3U2_SORBI
Root meristem growth, and PPR repeat: A0A1B6QLP1, A0A1W0VZJ2, A0A1Z5RCX4, C5XI57_SORBI, C5YAZ0_SORBI
